Thiamine metabolism in Anaeromassilibacillus sp. Marseille-P3876 (metagenomic species pangenome msp_0290)
Subsystem of Gut microbiome atlas model msp_0290, a genome-scale metabolic model of Anaeromassilibacillus sp. Marseille-P3876 (metagenomic species pangenome msp_0290). It holds 10 reactions.
The model file names no subsystems; reactions are grouped by the subsystem or pathway that their identifiers have in BiGG, VMH, KEGG or MetaCyc, so a group may be only a fragment of its pathway.

reaction | equation | compartment | EC | gene rule | PMID
ATP:4-amino-5-hydroxymethyl-2-methylpyrimidine 5-phosphotransferase | ATP + Toxopyrimidine -> ADP + 4-Amino-5-phosphomethyl-2-methylpyrimidine | cytosol | 2.7.1.49 | - | -
ATP:4-amino-2-methyl-5-phosphomethylpyrimidine phosphotransferase | ATP + 4-Amino-5-phosphomethyl-2-methylpyrimidine <-> ADP + 4-Amino-2-methyl-5-diphosphomethylpyrimidine | cytosol | 2.7.4.7 | - | -
2-Methyl-4-amino-5-hydroxymethylpyrimidine-diphosphate:4-methyl-5- | H+ + 4-Methyl-5--2-phosphoethyl-thiazole + 4-Amino-2-methyl-5-diphosphomethylpyrimidine <-> PPi + Thiamine phosphate | cytosol | 2.5.1.3 | - | -
thiamin phosphatase, extracellular | H2O + Thiamine phosphate -> Phosphate + H+ + Thiamin | cytosol | 3.1.3.-, 3.1.3.2 | - | -
ATP:thiamin pyrophosphotransferase | ATP + Thiamin -> AMP + TPP | cytosol | 2.7.6.2 | - | -
Thiamin diphosphate phosphohydrolase | H2O + TPP -> Phosphate + H+ + Thiamine phosphate | cytosol | 3.6.1.15 | - | -
ATP:thiamin pyrophosphotransferase | ATP + TPP <-> ADP + Thiamin triphosphate | cytosol | 2.7.4.15, 2.7.6.2 | - | -
ATP:4-methyl-5-(2-hydroxyethyl)-thiazole 2-phosphotransferase | ATP + 4-Methyl-5--2-hydroxyethyl-thiazole -> ADP + 4-Methyl-5--2-phosphoethyl-thiazole | cytosol | 2.7.1.50 | - | -
1-Deoxy-D-xylulose-5-phosphate pyruvate-lyase (carboxylating) | Pyruvate + H+ + Glyceraldehyde3-phosphate -> CO2 + 1-deoxy-D-xylulose5-phosphate | cytosol | 2.2.1.7 | - | -
L-cysteine:[ThiI] sulfurtransferase | L-Cysteine + C15811 <-> L-Alanine + C15812 | cytosol | 2.8.1.7 | - | -